Purine nucleoside salvage in Trueperella bernardiae

Class: Purine metabolism. Proteins placed by automatic annotation (unreviewed entries).

Member: purine-nucleoside phosphorylase (EC 2.4.2.1). Genes: punA (AQZ59_01387, A0A0W1KJS0)
  a purine 2'-deoxy-D-ribonucleoside + phosphate = a purine nucleobase + 2-deoxy-alpha-D-ribose 1-phosphate [RHEA:36431]
